A KEGG organism pathway
Organism: Sulfitobacter indolifex (Prokaryotes > Bacteria > Alphaproteobacteria > Sulfitobacter)
The steps and any description are KEGG's general ones. This genome's genes are matched to them by orthology.

Reaction sequence 1 (genes listed for only part of it)
1) D-Erythrose 4-phosphate <=> 4-Phospho-D-erythronate. Reaction R01825. No gene is listed for this step.
2) 4-Phospho-D-erythronate <=> 2-Oxo-3-hydroxy-4-phosphobutanoate. Reaction R04210. No gene is listed for this step.
3) 2-Oxo-3-hydroxy-4-phosphobutanoate <=> O-Phospho-4-hydroxy-L-threonine. O-Phospho-4-hydroxy-L-threonine + 2-Oxoglutarate <=> 2-Oxo-3-hydroxy-4-phosphobutanoate + L-Glutamate (R05085, EC 2.6.1.52). Catalysed by phosphoserine aminotransferase: serC (DSM14862_03242).
4) O-Phospho-4-hydroxy-L-threonine => 2-Amino-3-oxo-4-phosphonooxybutyrate. O-Phospho-4-hydroxy-L-threonine + NAD+ <=> 2-Amino-3-oxo-4-phosphonooxybutyrate + NADH + H+ (R05681, EC 1.1.1.262). Catalysed by 4-hydroxythreonine-4-phosphate dehydrogenase: pdxA (DSM14862_01623), pdxA2 (DSM14862_02693).
5) 2-Amino-3-oxo-4-phosphonooxybutyrate => 3-Amino-2-oxopropyl phosphate. 2-Amino-3-oxo-4-phosphonooxybutyrate <=> 3-Amino-2-oxopropyl phosphate + CO2 (R07406, EC 1.1.1.262). Catalysed by 4-hydroxythreonine-4-phosphate dehydrogenase: pdxA, pdxA2.
6) 3-Amino-2-oxopropyl phosphate => Pyridoxine phosphate. 3-Amino-2-oxopropyl phosphate + 1-Deoxy-D-xylulose 5-phosphate <=> Pyridoxine phosphate + Orthophosphate + 2 H2O (R05838, EC 2.6.99.2). Catalysed by pyridoxine 5-phosphate synthase: pdxJ (DSM14862_03076).
7) Pyridoxine phosphate => Pyridoxal phosphate. Pyridoxine phosphate + Oxygen <=> Hydrogen peroxide + Pyridoxal phosphate (R00278, EC 1.4.3.5). Catalysed by pyridoxamine 5'-phosphate oxidase: pdxH (DSM14862_01726).

Further reactions
O-Phospho-4-hydroxy-L-threonine => 4-Hydroxy-L-threonine. O-Phospho-4-hydroxy-L-threonine + H2O <=> 4-Hydroxy-L-threonine + Orthophosphate (R05086, EC 4.2.3.1). Catalysed by threonine synthase: thrC (DSM14862_00826).
Pyridoxine <=> Pyridoxal. Pyridoxine + Oxygen <=> Pyridoxal + Hydrogen peroxide (R01711, EC 1.4.3.5). Catalysed by pyridoxamine 5'-phosphate oxidase: pdxH.
Pyridoxamine phosphate => Pyridoxal phosphate. Pyridoxamine phosphate + H2O + Oxygen <=> Pyridoxal phosphate + Ammonia + Hydrogen peroxide (R00277, EC 1.4.3.5). Catalysed by pyridoxamine 5'-phosphate oxidase: pdxH.
Pyridoxamine <=> Pyridoxal. Pyridoxamine + H2O + Oxygen <=> Pyridoxal + Ammonia + Hydrogen peroxide (R01710, EC 1.4.3.5). Catalysed by pyridoxamine 5'-phosphate oxidase: pdxH.

The pathway described above: Vitamin B6 metabolism - Sulfitobacter indolifex
KEGG pathway sinl00750
Class: Metabolism > Metabolism of cofactors and vitamins
